UMP biosynthesis via salvage pathway in Fructobacillus durionis

Class: Pyrimidine metabolism. Proteins placed by automatic annotation (unreviewed entries).

Sub-pathway: UMP from uracil
Step 1 of 1: uracil phosphoribosyltransferase (EC 2.4.2.9). Genes: upp (SAMN05660453_0730, A0A1I1FGA2)
  UMP + diphosphate = 5-phospho-alpha-D-ribose 1-diphosphate + uracil [RHEA:13017]

Sub-pathway: UMP from uridine
Step 1 of 1: uridine/cytidine kinase (EC 2.7.1.48). Genes: udk (SAMN05660453_0177, A0A1I1E3A0)
  uridine + ATP = UMP + ADP + H(+) [RHEA:16825]
  cytidine + ATP = CMP + ADP + H(+) [RHEA:24674]
